Pathway: Novobiocin biosynthesis - Flagellimonas oceani
KEGG pathway mut00401
Organism: Flagellimonas oceani (Prokaryotes > Bacteria > Bacteroidota > Flagellimonas)
Genes are placed on KEGG's reference pathway by orthology. The organism may not use every step.
Class: Metabolism > Biosynthesis of other secondary metabolites

[Reactions]
- L-Tyrosine <=> 3-(4-Hydroxyphenyl)pyruvate. L-Tyrosine + 2-Oxoglutarate <=> 3-(4-Hydroxyphenyl)pyruvate + L-Glutamate (R00734, EC 2.6.1.1, 2.6.1.9). Catalysed by aspartate aminotransferase: GVT53_01090, GVT53_01385; histidinol-phosphate aminotransferase: hisC (GVT53_07395), GVT53_16300, GVT53_20540.
- Prephenate => 3-(4-Hydroxyphenyl)pyruvate. Prephenate + NAD+ <=> 3-(4-Hydroxyphenyl)pyruvate + CO2 + NADH + H+ (R01728, EC 1.3.1.12). Catalysed by prephenate dehydrogenase: GVT53_00470.
